Path2Models BMID000000140497: Tryptophan metabolism
Organism: Krokinobacter sp. (strain 4H-3-7-5)
25 reactions and 31 genes.
The model assigns no subsystems; reactions are grouped by the KEGG pathway of their KEGG reaction, so a group may be only a fragment of its pathway. Arrows are two-way because the pipeline did not curate directions.

- CoA + acetoacetyl-CoA(4-) <=> 2 acetyl-CoA(4-) in the intracellular. Acetyl-CoA:acetyl-CoA C-acetyltransferase (EC 2.3.1.16, 2.3.1.9), encoded by Krodi_2740. KEGG R00238.
- H2O + NADP(+) + 3-hydroxy-L-kynurenine zwitterion <=> H(+) + L-kynurenine zwitterion + dioxygen + NADPH in the intracellular. L-Kynurenine,NADPH:oxygen oxidoreductase (3-hydroxylating) (EC 1.14.13.9), encoded by Krodi_1918 or MetaCyc_GHAF_1949_MONOMER. KEGG R01960.
- H2O + L-kynurenine zwitterion <=> H(+) + anthranilate + L-alanine zwitterion in the intracellular. L-Kynurenine hydrolase (EC 3.7.1.3), encoded by Krodi_1920 or MetaCyc_GHAF_1951_MONOMER. KEGG R00987.
- H(+) + N-formylanthranilate + L-alanine zwitterion <=> N-formyl-L-kynurenine zwitterion + H2O in the intracellular. Formylkynurenine hydrolase (EC 3.7.1.3), encoded by Krodi_1920. KEGG R03936.
- dioxygen + L-tryptophan zwitterion <=> N-formyl-L-kynurenine zwitterion in the intracellular. L-tryptophan:oxygen 2,3-oxidoreductase (decyclizing) (EC 1.13.11.11, 1.13.11.52), encoded by Krodi_0876. KEGG R00678.
- H2O + 3-hydroxy-L-kynurenine zwitterion <=> H(+) + L-alanine zwitterion + 3-hydroxyanthranilate in the intracellular. 3-Hydroxy-L-kynurenine hydrolase (EC 3.7.1.3), encoded by Krodi_1920 or MetaCyc_GHAF_1951_MONOMER. KEGG R02668.
- H(+) + cis,cis-2-amino-3-(3-oxoprop-1-enyl)but-2-enedioate <=> 3-hydroxyanthranilate + dioxygen in the intracellular. 3-Hydroxyanthranilate:oxygen 3,4-oxidoreductase (decyclizing) (EC 1.13.11.6), encoded by Krodi_1278 or MetaCyc_GHAF_1295_MONOMER. KEGG R02665.
- 2 H(+) + 2 hydrogen peroxide + 2 superoxide + Cinnavalininate <=> 2 3-hydroxyanthranilate + 4 dioxygen in the intracellular. R02670 (EC 1.11.1.21, 1.11.1.6), encoded by Krodi_0304 or Krodi_0958. KEGG R02670.
- H2O + 5-hydroxykynurenamine + dioxygen <=> NH4(+) + H2O + hydrogen peroxide + quinoline-4,6-diol in the intracellular. 5-Hydroxykynurenamine:oxygen oxidoreductase(deaminating)(flavin-containing) (EC 1.4.3.4), encoded by Krodi_2517. KEGG R04908.
- dioxygen + 3-Hydroxykynurenamine <=> NH4(+) + hydrogen peroxide + quinoline-4,8-diol in the intracellular. 3-Hydroxykynurenamine:oxygen oxidoreductase(deaminating)(flavin-containing) (EC 1.4.3.4), encoded by Krodi_2517. KEGG R04907.
- H(+) + H2O + serotonin + dioxygen <=> H(+) + (5-hydroxyindol-3-yl)acetaldehyde + NH4(+) + hydrogen peroxide in the intracellular. 5-Hydroxytryptamine:oxygen oxidoreductase(deaminating)(flavin-containing) (EC 1.4.3.21, 1.4.3.22, 1.4.3.4), encoded by Krodi_2517. KEGG R02908.
- 2 H(+) + NADH(2-) + (5-hydroxyindol-3-yl)acetate <=> (5-hydroxyindol-3-yl)acetaldehyde + H2O + NAD(+) in the intracellular. 5-Hydroxyindoleacetaldehyde:NAD+ oxidoreductase (EC 1.2.1.3), encoded by Krodi_0337 or Krodi_1277. KEGG R04903.
- H(+) + (5-hydroxyindol-3-yl)acetate + hydrogen peroxide <=> (5-hydroxyindol-3-yl)acetaldehyde + H2O + dioxygen in the intracellular. 5-hydroxyindoleacetaldehyde:oxygen oxidoreductase (EC 1.2.3.1), encoded by Krodi_0337 or Krodi_1277. KEGG R04904.
- H(+) + H2O + dioxygen + tryptaminium <=> H(+) + NH4(+) + hydrogen peroxide + indole-3-acetaldehyde in the intracellular. Tryptamine:oxygen oxidoreductase(deaminating) (EC 1.4.3.21, 1.4.3.22, 1.4.3.4), encoded by Krodi_2517. KEGG R02173.
- H2O + indole-3-acetaldehyde + NAD(+) <=> 2 H(+) + NADH(2-) + indole-3-acetate in the intracellular. Indole-3-acetaldehyde:NAD+ oxidoreductase (EC 1.2.1.3), encoded by Krodi_0337 or Krodi_1277. KEGG R02678.
- H2O + indole-3-acetamide <=> NH4(+) + indole-3-acetate in the intracellular. Indole-3-acetamide amidohydrolase (EC 3.5.1.4), encoded by Krodi_1933 or MetaCyc_GHAF_1964_MONOMER. KEGG R03096.
- H(+) + indole-3-acetonitrile + 2 H2O <=> H(+) + NH4(+) + indole-3-acetate in the intracellular. 3-Indoleacetonitrile aminohydrolase (EC 3.5.5.1), encoded by Krodi_1527 or MetaCyc_GHAF_962_MONOMER or MetaCyc_GHAF_1176_MONOMER or MetaCyc_GHAF_1549_MONOMER. KEGG R03093.
- H(+) + H2O + 2-Aminomuconate <=> H(+) + NH4(+) + (3E)-2-oxohex-3-enedioate in the intracellular. 2-aminomuconate aminohydrolase (EC 3.5.99.5), encoded by Krodi_1917 or MetaCyc_GHAF_1948_MONOMER. KEGG R03887.
- H(+) + NADH(2-) + acetoacetyl-CoA(4-) <=> (S)-3-hydroxybutanoyl-CoA(4-) + NAD(+) in the intracellular. (S)-3-Hydroxybutanoyl-CoA:NAD+ oxidoreductase (EC 1.1.1.157, 1.1.1.211, 1.1.1.35), encoded by Krodi_2825 or Krodi_0409. KEGG R01975.
- H2O + crotonoyl-CoA(4-) <=> (S)-3-hydroxybutanoyl-CoA(4-) in the intracellular. (S)-3-Hydroxybutanoyl-CoA hydro-lyase (EC 4.2.1.-, 4.2.1.116, 4.2.1.17, 4.2.1.55), encoded by Krodi_1037 or MetaCyc_GHAF_1052_MONOMER or MetaCyc_GHAF_1636_MONOMER. KEGG R03026.
- CoA + 2-oxoadipate(2-) + NAD(+) <=> NADH(2-) + CO(2) + glutaryl-CoA(5-) in the intracellular. 2-oxoadipate dehydrogenase complex (EC 1.2.1.52, 1.2.4.2, 1.8.1.4, 2.3.1.61), encoded by Krodi_0857. KEGG R01933.
- CO(2) + crotonoyl-CoA(4-) + a reduced electron-transfer flavoprotein <=> Electron-transferring flavoprotein + glutaryl-CoA(5-) in the intracellular. Glutaryl-CoA:(acceptor) 2,3-oxidoreductase (decarboxylating) (EC 1.3.8.6, 1.3.99.7), encoded by Krodi_0845. KEGG R02488.
- 2 H(+) + cis,cis-2-amino-3-(3-oxoprop-1-enyl)but-2-enedioate <=> CO(2) + 2-aminomuconic 6-semialdehyde in the intracellular. 2-Amino-3-carboxymuconate semialdehyde carboxy-lyase (EC 4.1.1.45), encoded by Krodi_1913. KEGG R04323.
- H2O + 2-aminomuconic 6-semialdehyde + NAD(+) <=> 2 H(+) + NADH(2-) + 2-Aminomuconate in the intracellular. 2-Aminomuconate semialdehyde:NAD+ 6-oxidoreductase (EC 1.2.1.32), encoded by Krodi_1916 or MetaCyc_GHAF_1947_MONOMER. KEGG R03889.
- H2O + quinolinate(2-) <=> cis,cis-2-amino-3-(3-oxoprop-1-enyl)but-2-enedioate in the intracellular. R04293, no gene assigned. KEGG R04293.

Genes: Krodi_2825, Krodi_0409, Krodi_2740, Krodi_0845, Krodi_2517, Krodi_0857, Krodi_1916, MetaCyc_GHAF_1947_MONOMER, Krodi_1913, Krodi_1278, MetaCyc_GHAF_1295_MONOMER, Krodi_1920, Krodi_1918, MetaCyc_GHAF_1949_MONOMER, MetaCyc_GHAF_1951_MONOMER, Krodi_0876, Krodi_0337, Krodi_1277, Krodi_1933, MetaCyc_GHAF_1964_MONOMER, Krodi_1527, MetaCyc_GHAF_962_MONOMER, MetaCyc_GHAF_1176_MONOMER, MetaCyc_GHAF_1549_MONOMER, Krodi_1917, MetaCyc_GHAF_1948_MONOMER, Krodi_0304, Krodi_0958, Krodi_1037, MetaCyc_GHAF_1052_MONOMER, MetaCyc_GHAF_1636_MONOMER